Pathway: Cobalamin transport and metabolism - Leptothrix cholodnii
KEGG pathway lch04980
Organism: Leptothrix cholodnii (Prokaryotes > Bacteria > Betaproteobacteria > Leptothrix)
Genes are placed on KEGG's reference pathway by orthology. The organism may not use every step.
Class: Organismal Systems > Digestive system

Interactions and regulation (reference wiring, genes placed by orthology)
* Key: -> activation, -| inhibition, => induced expression, =| repressed expression, --- binding, -+- dissociation, ..> indirect effect, -/- lost interaction, ... state change.
* Lcho_0942 [MMAB] -> Cob(II)alamin (binding/association)
* Cobamide coenzyme -> Lcho_2697 [MUT]
* Cobamide coenzyme --- Lcho_2695 [MMAA]
* Lcho_2695 [MMAA] --- Lcho_2697 [MUT]

Genes
* Lcho_0942: ATP--cobalamin adenosyltransferase [K00798; EC 2.5.1.17]
* Lcho_2695: LAO/AO transport system ATPase [K07588; EC 3.6.5.-]
* Lcho_2697: methylmalonyl-CoA mutase, large subunit [K01847; EC 5.4.99.2]
* Lcho_3268: homocysteine S-methyltransferase [K00548; EC 2.1.1.13]
* Lcho_3270: methionine synthase [K00548; EC 2.1.1.13]
